Organism: Flagellimonas allohymeniacidonis. Proteins placed by automatic annotation (unreviewed entries).

Other members. Genes: glgB (EW142_00330, A0A4Q8QEQ9)

Pathway: glycogen biosynthesis (glycan biosynthesis) in Flagellimonas allohymeniacidonis.
